Nucleotide Metabolism in Croceitalea dokdonensis DOKDO 023
Subsystem of EMBL GEMs Croceitalea dokdonensis DOKDO 023, a genome-scale metabolic model of Croceitalea dokdonensis DOKDO 023. It holds 3 reactions and 3 genes.
The model file names no subsystems; reactions are grouped by the subsystem or pathway that their identifiers have in BiGG, VMH, KEGG or MetaCyc, so a group may be only a fragment of its pathway.

reaction | equation | compartment | EC | gene rule | PMID
Adenylate kinase (Inorganic triphosphate) | AMP + Inorganic triphosphate <-> ADP + Diphosphate | cytosol | 2.7.4.3 | WP_083467492.1 | -
CTP synthase  NH3 | ATP + Ammonium + UTP -> ADP + CTP + 2 H+ + Phosphate | cytosol | 6.3.4.2 | WP_054559134.1 | -
5-Methylcytosine aminohydrolase | H+ + H2O + 5-Methylcytosine <-> Ammonium + Thymine | cytosol | 3.5.4.1 | WP_054558808.1 | -

Genes: WP_083467492.1, WP_054559134.1, WP_054558808.1